Other types of O-glycan biosynthesis - Encephalitozoon romaleae
KEGG pathway ero00514
Organism: Encephalitozoon romaleae (Eukaryotes > Fungi > Fungi incertae sedis > Microsporidia)
The steps and any description are KEGG's general ones. This genome's genes are matched to them by orthology.
Class: Metabolism > Glycan biosynthesis and metabolism

O-linked glycosylation is the attachment of monosaccharides to the hydroxyl groups of amino acids, mostly serine and threonine, and is found in eukaryotes, archaea and bacteria. O-glycans exhibit diverse types of modifications where the innermost monosaccharide is N-acetylgalactosamine (map00512), mannose in mammals (map00515), and others (this map) including N-acetylglucosamine, fucose, glucose, galactose, mannose in yeast and arabinose in plants.

Reactions:
Dolichyl phosphate D-mannose + [Protein]-L-serine <=> Dolichyl phosphate + G13027 (R07620, EC 2.4.1.109). Catalysed by dolichyl-phosphate-mannose-protein mannosyltransferase: EROM_021210, EROM_060900.
GDP-D-mannose + G13027 <=> GDP + G10737 (R09300, EC 2.4.1.-). Catalysed by alpha 1,2-mannosyltransferase: EROM_041110.
GDP-D-mannose + G10737 <=> GDP + G10842 (R09301, EC 2.4.1.-). Catalysed by alpha 1,2-mannosyltransferase: EROM_041110.
